Pathway: Nitrogen metabolism - Rickettsia conorii
KEGG pathway rco00910
Organism: Rickettsia conorii (Prokaryotes > Bacteria > Alphaproteobacteria > Rickettsia)
Derived from the reference map by orthology, which does not show that the pathway is active here.
Class: Metabolism > Energy metabolism

The biological process of the nitrogen cycle is a complex interplay among different microorganisms catalyzing different reactions, where nitrogen is found in various oxidation states ranging from +5 in nitrate to -3 in ammonia. The core nitrogen cycle involves four reduction pathways and two oxidation pathways. Nitrogen fixation is the process of reducing atmospheric molecular nitrogen to ammonia, a biologically useful reduced form incorporated into amino acids and other vital compounds. The ability of fixing atmospheric nitrogen by the nitrogenase enzyme complex is present in restricted prokaryotes (diazotrophs). The other reduction pathways are assimilatory nitrate reduction and dissimilatory nitrate reduction both for conversion to ammonia, and denitrification. Denitrification is a respiration in which nitrate or nitrite is reduced as a terminal electron acceptor under low oxygen or anoxic conditions, producing gaseous nitrogen compounds (N2, NO and N2O) to the atmosphere. The two oxidation pathways are nitrification and anaerobic ammonium oxidation (anammox). Nitrification is the oxidation of ammonia (NH3) with oxygen into nitrite followed by the oxidation of nitrite into nitrate. The first step is performed by ammonia-oxidizing microorganisms (e.g., Nitrosomonas and Nitrosococcus) and the second step by nitrite-oxidizing microorganisms (e.g., Nitrobacter). Anammox is a biochemical process of oxidizing ammonium (NH4+) into dinitrogen gas (N2) using nitrite as an electron acceptor. It occurs in the anammoxosome, a membrane bound compartment inside the cytoplasm, of anammox bacteria (e.g., Planctomycetes).

## Reactions
- Ammonia => L-Glutamine. ATP + L-Glutamate + Ammonia <=> ADP + Orthophosphate + L-Glutamine (R00253, EC 6.3.1.2). Catalysed by glutamine synthetase: RC0671.
- L-Glutamate <=> Ammonia. L-Glutamate + NAD+ + H2O <=> 2-Oxoglutarate + Ammonia + NADH + H+ (R00243, EC 1.4.1.2). Catalysed by glutamate dehydrogenase: RC1174.
